# Coenzyme metabolism > iron-sulfur cluster assembly machinery > cytosolic CIA system > transfer phase > assembly factor (MMS19)

Organism: Chlamydomonas reinhardtii
Source: MapMan bin assignment (PLAZA 5.0)

Genes assigned to this bin (1):
- CHLRE_13g605050v5 (uncharacterized protein)

Identifier: 7.11.3.2.3
Parent bin: Coenzyme metabolism > iron-sulfur cluster assembly machinery > cytosolic CIA system > transfer phase
